Pyruvate fermentation to lactate in Tessaracoccus flavescens

Class: Fermentation. Proteins placed by automatic annotation (unreviewed entries).

Sub-pathway: (S)-lactate from pyruvate
Step 1 of 1: L-lactate dehydrogenase (EC 1.1.1.27). Genes: ldh (BW733_05610, A0A1Q2CW82)
  (S)-lactate + NAD(+) = pyruvate + NADH + H(+) [RHEA:23444]
